Organism: Oryza sativa Japonica Group
Source: MapMan bin assignment (MapMan store resource 541)

Genes assigned to this bin (1):
- LOC4331897 (2-carboxy-1,4-naphthoquinone phytyltransferase, chloroplastic)

MapMan bin: Coenzyme metabolism > phylloquinone biosynthesis > 1,4-dihydroxy-2-naphtoate-phytyltransferase (MenA/ABC4)
Identifier: 7.14.7
Parent bin: Coenzyme metabolism > phylloquinone biosynthesis
